Coenzyme A biosynthesis in Effusibacillus dendaii

Class: Cofactor biosynthesis. Proteins placed by automatic annotation (unreviewed entries).

Sub-pathway: CoA from (R)-pantothenate
Step 1 of 5: pantothenate kinase (EC 2.7.1.33). Genes: coaX (skT53_23700, A0A7I8DBC3)
  (R)-pantothenate + ATP = (R)-4'-phosphopantothenate + ADP + H(+) [RHEA:16373]
Step 3 of 5: phosphopantothenoylcysteine decarboxylase (EC 4.1.1.36); phosphopantothenate--cysteine ligase (CTP) (EC 6.3.2.5). Genes: coaBC (skT53_01060, A0A7I8DB29)
  N-[(R)-4-phosphopantothenoyl]-L-cysteine + H(+) = (R)-4'-phosphopantetheine + CO2 [RHEA:16793]
  (R)-4'-phosphopantothenate + L-cysteine + CTP = N-[(R)-4-phosphopantothenoyl]-L-cysteine + CMP + diphosphate + H(+) [RHEA:19397]
Step 4 of 5: pantetheine-phosphate adenylyltransferase (EC 2.7.7.3). Genes: coaD (skT53_01220, A0A7I8D4Z6)
  (R)-4'-phosphopantetheine + ATP + H(+) = 3'-dephospho-CoA + diphosphate [RHEA:19801]
Step 5 of 5: dephospho-CoA kinase (EC 2.7.1.24). Genes: coaE (skT53_30200, A0A7I8DD57)
  3'-dephospho-CoA + ATP = ADP + CoA + H(+) [RHEA:18245]
